A KEGG organism pathway
Organism: Actinomyces weissii (Prokaryotes > Bacteria > Actinomycetota > Actinomyces)
Derived from the reference map by orthology, which does not show that the pathway is active here.

Genes:
* JG540_06470: Rne/Rng family ribonuclease [K08300; EC 3.1.26.12]
* eno (JG540_08815): phosphopyruvate hydratase [K01689; EC 4.2.1.11]
* JG540_06710: polyribonucleotide nucleotidyltransferase [K00962; EC 2.7.7.8]
* JG540_04955: DEAD/DEAH box helicase [K05592; EC 5.6.2.7]
* rho (JG540_07710): transcription termination factor Rho [K03628]
* JG540_03890: ribonuclease J [K12574; EC 3.1.-.-]
* JG540_07580: 6-phosphofructokinase [K00850; EC 2.7.1.11]
* dnaK (JG540_00890): molecular chaperone DnaK [K04043]
* groL (JG540_09160): chaperonin GroEL [K04077; EC 5.6.1.7]
* JG540_01680: RNA degradosome polyphosphate kinase [K00937; EC 2.7.4.1]
* JG540_10120: CCA tRNA nucleotidyltransferase [K00974; EC 2.7.7.72, 3.1.3.-, 3.1.4.-]

This pathway is RNA degradation - Actinomyces weissii.
KEGG pathway awe03018
Class: Genetic Information Processing > Folding, sorting and degradation
